Protein modification > lipidation > N-terminal myristoylation
Olea europaea, MapMan bin assignment (PLAZA 5.0)

Identifier: 18.3.1
Parent bin: Protein modification > lipidation
Child terms with annotated genes: Protein modification > lipidation > N-terminal myristoylation > N-myristoyltransferase (6)

Protein modification > lipidation > N-terminal myristoylation > N-myristoyltransferase (6):
Oeu009688.1, Oeu058694.1, Oeu058695.3, Oeu054834.1, Oeu039946.4, Oeu009690.1
